# SNARE interactions in vesicular transport - Vidua macroura (Pin-tailed whydah)
KEGG pathway vmc04130
Organism: Vidua macroura (Pin-tailed whydah) (Eukaryotes > Animals > Birds > Passeriformes)
The steps and any description are KEGG's general ones. This genome's genes are matched to them by orthology.
Only part of this genome's gene assignments is listed here.
Class: Genetic Information Processing > Folding, sorting and degradation

[Interactions and regulation (reference wiring, genes placed by orthology)]
- VAMP1/128812426 [VAMP2] activates the complex of SNAP23 + STX1A.
- VAMP4 activates the complex of SNAP23 + STX1A.
- VAMP4 activates the complex of STX16 + STX6.
- BET1 activates the complex of SEC22B + GOSR2.
- SEC22B activates the complex of BNIP1 + USE1 + STX18.

[Genes]
- STX1A (128817115): syntaxin 1A [K04560]
- STX7 (128805593): syntaxin 7 [K08488]
- STX16 (128815905): syntaxin 16 [K08489]
- STX17 (128803320): syntaxin 17 [K08491]
- STX18 (128806074): syntaxin 18 [K08492]
- GOSR1 (128817249): Golgi SNAP receptor complex member 1 [K08495]
- GOSR2 (128819571): Golgi SNAP receptor complex member 2 [K08496]
- BNIP1 (128815124): protein transport protein SEC20 [K08497]
- STX6 (128811585): syntaxin 6 [K08498]
- BET1 (128815881): blocked early in transport 1 [K08504]
- USE1 (128819215): unconventional SNARE in the endoplasmic reticulum protein 1 [K08507]
- SNAP23 (128809219): synaptosomal-associated protein 23 [K08508]
- SNAP29 (128816370): synaptosomal-associated protein 29 [K08509]
- VAMP1 (128803601): vesicle-associated membrane protein 1 [K08510]
- VAMP4 (128811323): vesicle-associated membrane protein 4 [K08513]
- VAMP7 (128814205): vesicle-associated membrane protein 7 [K08515]
- SEC22B (128811694): vesicle transport protein SEC22 [K08517]
- 128812426: vesicle-associated membrane protein 2 [K13504]
